MapMan bin: Polyamine metabolism > spermidine biosynthesis > S-adenosyl methionine decarboxylase
Species: Oropetium thomaeum
Database: MapMan bin assignment (PLAZA 5.0)
Identifier: 8.2.1
Parent bin: Polyamine metabolism > spermidine biosynthesis

Genes assigned to this bin (2):
- Ot_Chr1_g02733
- Ot_Chr6_g12013
